Organism: Bifidobacterium felsineum. Proteins placed by automatic annotation (unreviewed entries).

Sub-pathway: D-fructose 6-phosphate from N-acetylneuraminate
Step 5 of 5: glucosamine-6-phosphate deaminase (EC 3.5.99.6). Genes: nagB (CSQ86_03840, A0A2M9HJR6)
  alpha-D-glucosamine 6-phosphate + H2O = beta-D-fructose 6-phosphate + NH4(+) [RHEA:12172]

Pathway: N-acetylneuraminate degradation (amino-sugar metabolism) in Bifidobacterium felsineum.
